Regulon: WALNUT_00003932 targets
Species: Juglans regia
Database: PlantRegMap
Method: promoter scan with the factor's binding motif, no further support

Genes with the motif in their promoter (328):
WALNUT_00000118, WALNUT_00000213, WALNUT_00000224, WALNUT_00000264, WALNUT_00000306, WALNUT_00000313, WALNUT_00000524, WALNUT_00000632, WALNUT_00000699, WALNUT_00000747, WALNUT_00000756, WALNUT_00001095, WALNUT_00001140, WALNUT_00001344, WALNUT_00001377, WALNUT_00001423, WALNUT_00001478, WALNUT_00001632, WALNUT_00001984, WALNUT_00002198, WALNUT_00002203, WALNUT_00002223, WALNUT_00002440, WALNUT_00002501, WALNUT_00002907,
WALNUT_00002920, WALNUT_00002924, WALNUT_00002958, WALNUT_00003041, WALNUT_00003048, WALNUT_00003315, WALNUT_00003329, WALNUT_00003338, WALNUT_00003364, WALNUT_00003439, WALNUT_00003662, WALNUT_00003682, WALNUT_00003927, WALNUT_00003941, WALNUT_00004090, WALNUT_00004145, WALNUT_00004163, WALNUT_00004382, WALNUT_00004599, WALNUT_00004604, WALNUT_00004616, WALNUT_00004920, WALNUT_00004935, WALNUT_00005087, WALNUT_00005179,
WALNUT_00005350, WALNUT_00005447, WALNUT_00005573, WALNUT_00005612, WALNUT_00005773, WALNUT_00005795, WALNUT_00006109, WALNUT_00006190, WALNUT_00006259, WALNUT_00006322, WALNUT_00006335, WALNUT_00006564, WALNUT_00006646, WALNUT_00006674, WALNUT_00006734, WALNUT_00007117, WALNUT_00007212, WALNUT_00007256, WALNUT_00007414, WALNUT_00007475, WALNUT_00007495, WALNUT_00007755, WALNUT_00007756, WALNUT_00007771, WALNUT_00007859,
WALNUT_00007890, WALNUT_00008138, WALNUT_00008207, WALNUT_00008345, WALNUT_00008564, WALNUT_00008623, WALNUT_00008625, WALNUT_00008655, WALNUT_00008704, WALNUT_00008840, WALNUT_00008932, WALNUT_00008956, WALNUT_00008970, WALNUT_00008975, WALNUT_00008977, WALNUT_00009009, WALNUT_00009129, WALNUT_00009283, WALNUT_00009413, WALNUT_00009645, WALNUT_00009666, WALNUT_00009676, WALNUT_00009762, WALNUT_00009876, WALNUT_00009960,
WALNUT_00010030, WALNUT_00010091, WALNUT_00010099, WALNUT_00010203, WALNUT_00010337, WALNUT_00010477, WALNUT_00010492, WALNUT_00010578, WALNUT_00010701, WALNUT_00010757, WALNUT_00010854, WALNUT_00010938, WALNUT_00010941, WALNUT_00010985, WALNUT_00010992, WALNUT_00011106, WALNUT_00011124, WALNUT_00011214, WALNUT_00011304, WALNUT_00011531, WALNUT_00011646, WALNUT_00011679, WALNUT_00011879, WALNUT_00011962, WALNUT_00012232,
WALNUT_00012312, WALNUT_00012551, WALNUT_00012611, WALNUT_00012619, WALNUT_00012631, WALNUT_00012753, WALNUT_00012787, WALNUT_00012980, WALNUT_00013320, WALNUT_00013596, WALNUT_00013724, WALNUT_00013987, WALNUT_00014038, WALNUT_00014056, WALNUT_00014093, WALNUT_00014118, WALNUT_00014182, WALNUT_00014286, WALNUT_00014355, WALNUT_00014402, WALNUT_00014684, WALNUT_00014701, WALNUT_00014767, WALNUT_00014847, WALNUT_00014869,
WALNUT_00014922, WALNUT_00014923, WALNUT_00015126, WALNUT_00015190, WALNUT_00015210, WALNUT_00015242, WALNUT_00015537, WALNUT_00015539, WALNUT_00015553, WALNUT_00015569, WALNUT_00015603, WALNUT_00015621, WALNUT_00015765, WALNUT_00015899, WALNUT_00015968, WALNUT_00016002, WALNUT_00016011, WALNUT_00016051, WALNUT_00016097, WALNUT_00016114, WALNUT_00016177, WALNUT_00016386, WALNUT_00016402, WALNUT_00016560, WALNUT_00016647,
WALNUT_00016722, WALNUT_00017264, WALNUT_00017393, WALNUT_00017532, WALNUT_00017553, WALNUT_00017675, WALNUT_00017692, WALNUT_00017955, WALNUT_00018038, WALNUT_00018335, WALNUT_00018338, WALNUT_00018372, WALNUT_00018523, WALNUT_00018525, WALNUT_00018646, WALNUT_00018737, WALNUT_00018789, WALNUT_00018806, WALNUT_00018825, WALNUT_00018870, WALNUT_00018971, WALNUT_00019058, WALNUT_00019173, WALNUT_00019182, WALNUT_00019357,
WALNUT_00019525, WALNUT_00019821, WALNUT_00019844, WALNUT_00019918, WALNUT_00019923, WALNUT_00019929, WALNUT_00019979, WALNUT_00020036, WALNUT_00020134, WALNUT_00020246, WALNUT_00020266, WALNUT_00020267, WALNUT_00020282, WALNUT_00020305, WALNUT_00020438, WALNUT_00020453, WALNUT_00020485, WALNUT_00020511, WALNUT_00020622, WALNUT_00020725, WALNUT_00020988, WALNUT_00021086, WALNUT_00021187, WALNUT_00021222, WALNUT_00021273,
WALNUT_00021285, WALNUT_00021288, WALNUT_00021297, WALNUT_00021301, WALNUT_00021358, WALNUT_00021568, WALNUT_00022003, WALNUT_00022566, WALNUT_00022579, WALNUT_00022822, WALNUT_00023150, WALNUT_00023174, WALNUT_00023498, WALNUT_00023520, WALNUT_00023582, WALNUT_00023615, WALNUT_00023648, WALNUT_00023694, WALNUT_00023704, WALNUT_00023736, WALNUT_00023867, WALNUT_00023938, WALNUT_00023975, WALNUT_00024096, WALNUT_00024121,
WALNUT_00024149, WALNUT_00024302, WALNUT_00024318, WALNUT_00024561, WALNUT_00024574, WALNUT_00024625, WALNUT_00024735, WALNUT_00024798, WALNUT_00025259, WALNUT_00025352, WALNUT_00025428, WALNUT_00025920, WALNUT_00025978, WALNUT_00026074, WALNUT_00026168, WALNUT_00026181, WALNUT_00026217, WALNUT_00026273, WALNUT_00026310, WALNUT_00026473, WALNUT_00026503, WALNUT_00026585, WALNUT_00026702, WALNUT_00026774, WALNUT_00026936,
WALNUT_00026976, WALNUT_00026978, WALNUT_00027418, WALNUT_00027473, WALNUT_00027756, WALNUT_00027777, WALNUT_00027840, WALNUT_00027901, WALNUT_00027970, WALNUT_00027977, WALNUT_00027979, WALNUT_00028018, WALNUT_00028131, WALNUT_00028269, WALNUT_00028286, WALNUT_00028614, WALNUT_00028697, WALNUT_00028724, WALNUT_00028744, WALNUT_00028832, WALNUT_00029231, WALNUT_00029331, WALNUT_00029332, WALNUT_00029384, WALNUT_00029457,
WALNUT_00029474, WALNUT_00029501, WALNUT_00029581, WALNUT_00029591, WALNUT_00029703, WALNUT_00029744, WALNUT_00029756, WALNUT_00030050, WALNUT_00030086, WALNUT_00030087, WALNUT_00030183, WALNUT_00030251, WALNUT_00030392, WALNUT_00030418, WALNUT_00030501, WALNUT_00030648, WALNUT_00030671, WALNUT_00030967, WALNUT_00030969, WALNUT_00031144, WALNUT_00031239, WALNUT_00031461, WALNUT_00031830, WALNUT_00032042, WALNUT_00032228,
WALNUT_00032265, WALNUT_00032276, WALNUT_00032480
